# Ribosome - Streptomyces qinzhouensis
KEGG pathway sqz03010
Organism: Streptomyces qinzhouensis (Prokaryotes > Bacteria > Actinomycetota > Streptomyces)
Derived from the reference map by orthology, which does not show that the pathway is active here.
Class: Genetic Information Processing > Translation

Genes
- FQU76_03760: 16S ribosomal RNA [K01977]
- FQU76_05655: 16S ribosomal RNA [K01977]
- FQU76_11355: 16S ribosomal RNA [K01977]
- FQU76_15160: 16S ribosomal RNA [K01977]
- FQU76_19720: 16S ribosomal RNA [K01977]
- FQU76_25610: 16S ribosomal RNA [K01977]
- FQU76_03755: 23S ribosomal RNA [K01980]
- FQU76_05650: 23S ribosomal RNA [K01980]
- FQU76_11350: 23S ribosomal RNA [K01980]
- FQU76_15155: 23S ribosomal RNA [K01980]
- FQU76_19725: 23S ribosomal RNA [K01980]
- FQU76_25615: 23S ribosomal RNA [K01980]
- rrf (FQU76_03750): 5S ribosomal RNA [K01985]
- rrf (FQU76_05645): 5S ribosomal RNA [K01985]
- rrf (FQU76_11345): 5S ribosomal RNA [K01985]
- rrf (FQU76_15150): 5S ribosomal RNA [K01985]
- rrf (FQU76_19730): 5S ribosomal RNA [K01985]
- rrf (FQU76_25620): 5S ribosomal RNA [K01985]
- FQU76_06530: 30S ribosomal protein S1 [K02945]
- rpsB (FQU76_25120): 30S ribosomal protein S2 [K02967]
- rpsC (FQU76_20735): 30S ribosomal protein S3 [K02982]
- rpsD (FQU76_04280): 30S ribosomal protein S4 [K02986]
- FQU76_20795: 30S ribosomal protein S5 [K02988]
- FQU76_16315: 30S ribosomal protein S6 [K02990]
- rpsG (FQU76_20665): 30S ribosomal protein S7 [K02992]
- rpsH (FQU76_20780): 30S ribosomal protein S8 [K02994]
- rpsI (FQU76_20875): 30S ribosomal protein S9 [K02996]
- rpsJ (FQU76_20700): 30S ribosomal protein S10 [K02946]
- rpsK (FQU76_20840): 30S ribosomal protein S11 [K02948]
- FQU76_20660: 30S ribosomal protein S12 [K02950]
- rpsM (FQU76_20835): 30S ribosomal protein S13 [K02952]
- FQU76_20770: type Z 30S ribosomal protein S14 [K02954]
- rpsO (FQU76_25555): 30S ribosomal protein S15 [K02956]
- FQU76_25035: 30S ribosomal protein S16 [K02959]
- rpsQ (FQU76_20750): 30S ribosomal protein S17 [K02961]
- rpsR (FQU76_16305): 30S ribosomal protein S18 [K02963]
- rpsS (FQU76_20725): 30S ribosomal protein S19 [K02965]
- FQU76_09205: 30S ribosomal protein S20 [K02968]
- FQU76_20530: 50S ribosomal protein L1 [K02863]
- rplB (FQU76_20720): 50S ribosomal protein L2 [K02886]
- FQU76_20705: 50S ribosomal protein L3 [K02906]
- rplD (FQU76_20710): 50S ribosomal protein L4 [K02926]
- rplE (FQU76_20765): 50S ribosomal protein L5 [K02931]
- FQU76_20785: 50S ribosomal protein L6 [K02933]
- FQU76_16300: 50S ribosomal protein L9 [K02939]
- FQU76_20540: 50S ribosomal protein L10 [K02864]
- rplK (FQU76_20525): 50S ribosomal protein L11 [K02867]
- FQU76_20545: 50S ribosomal protein L7/L12 [K02935]
- rplM (FQU76_20870): 50S ribosomal protein L13 [K02871]
- rplN (FQU76_20755): 50S ribosomal protein L14 [K02874]
- FQU76_20805: 50S ribosomal protein L15 [K02876]
- rplP (FQU76_20740): 50S ribosomal protein L16 [K02878]
- FQU76_20850: 50S ribosomal protein L17 [K02879]
- FQU76_20790: 50S ribosomal protein L18 [K02881]
- FQU76_25055: 50S ribosomal protein L19 [K02884]
- rplT (FQU76_04760): 50S ribosomal protein L20 [K02887]
- rplU (FQU76_09365): 50S ribosomal protein L21 [K02888]
- FQU76_20730: 50S ribosomal protein L22 [K02890]
- FQU76_20715: 50S ribosomal protein L23 [K02892]
- FQU76_20760: 50S ribosomal protein L24 [K02895]
- FQU76_12300: 50S ribosomal protein L25/general stress protein Ctc [K02897]
- FQU76_09360: 50S ribosomal protein L27 [K02899]
- rpmB (FQU76_24895): 50S ribosomal protein L28 [K02902]
- FQU76_20745: 50S ribosomal protein L29 [K02904]
- rpmD (FQU76_20800): 50S ribosomal protein L30 [K02907]
- rpmE (FQU76_23765): 50S ribosomal protein L31 [K02909]
- FQU76_24930: 50S ribosomal protein L32 [K02911]
- rpmG (FQU76_20470): 50S ribosomal protein L33 [K02913]
- FQU76_16440: 50S ribosomal protein L34 [K02914]
- rpmI (FQU76_04765): 50S ribosomal protein L35 [K02916]
- rpmJ (FQU76_20830): 50S ribosomal protein L36 [K02919]
